ecModel_batch_improved (Yeast-Species-GEMs, ec_Tetrapisispora_phaffii_GEM): One carbon pool by folate
Organism: Tetrapisispora phaffii
46 reactions and 18 genes.

1. dihydrofolate reductase, EC 1.5.1.3
   dihydrofolic acid + H+ + NADPH -> NADP(+) + THF  (mitochondrion)
   Genes: G8BVS6_TETPH

2. methylenetetrahydrofolate dehydrogenase (NADP), EC 1.5.1.5, 3.5.4.9, 6.3.4.3
   5,10-methylenetetrahydrofolate + NADP(+) -> 5,10-methenyl-THF + NADPH  (mitochondrion)
   Genes: G8BNT1_TETPH or G8BNI0_TETPH

3. methenyltetrahydrifikate cyclohydrolase, EC 1.5.1.5, 3.5.4.9, 6.3.4.3
   5,10-methenyl-THF + H2O -> 10-formyl-THF + H+  (mitochondrion)
   Genes: G8BNT1_TETPH or G8BNI0_TETPH

4. methionyl-tRNA formyltransferase, EC 2.1.2.9
   10-formyl-THF + Met-tRNA(Met) -> fMet-tRNA(fMet) + H+ + THF  (mitochondrion)
   Genes: G8BUW4_TETPH

5. formate-tetrahydrofolate ligase, EC 1.5.1.5, 3.5.4.9, 6.3.4.3
   ATP + formate + THF -> 10-formyl-THF + ADP + phosphate  (mitochondrion)
   Genes: G8BNT1_TETPH or G8BNI0_TETPH

6. formate-tetrahydrofolate ligase (reversible), EC 1.5.1.5, 3.5.4.9, 6.3.4.3
   10-formyl-THF + ADP + phosphate -> ATP + formate + THF  (mitochondrion)
   Genes: G8BNT1_TETPH or G8BNI0_TETPH

7. glycine cleavage system (No1)
   L-glycine [mitochondrion] + NAD [mitochondrion] + THF [mitochondrion] + 3.0899e-07 prot_G8BS75 [cytoplasm] + 3.0899e-07 prot_G8BWF0 [cytoplasm] + 3.0899e-07 prot_G8C0E8 [cytoplasm] -> 5,10-methylenetetrahydrofolate [mitochondrion] + ammonium [mitochondrion] + carbon dioxide [mitochondrion] + NADH [mitochondrion]
   Genes: G8C0E8_TETPH and G8BS75_TETPH and G8BWF0_TETPH

8. glycine hydroxymethyltransferase (reversible) (arm)
   5,10-methylenetetrahydrofolate + H2O + L-glycine -> pmet_r_0503_REV  (mitochondrion)
   Genes: G8C1S7_TETPH or G8C204_TETPH or G8C204_TETPH

9. glycine hydroxymethyltransferase (reversible) (No1)
   1.7581e-05 prot_G8C1S7 [cytoplasm] + pmet_r_0503_REV [mitochondrion] -> L-serine [mitochondrion] + THF [mitochondrion]
   Genes: G8C1S7_TETPH

10. glycine hydroxymethyltransferase (arm)
   L-serine + THF -> pmet_r_0503  (mitochondrion)
   Genes: G8C1S7_TETPH or G8C204_TETPH or G8C204_TETPH

11. glycine hydroxymethyltransferase (No1)
   1.8519e-05 prot_G8C1S7 [cytoplasm] + pmet_r_0503 [mitochondrion] -> 5,10-methylenetetrahydrofolate [mitochondrion] + H2O [mitochondrion] + L-glycine [mitochondrion]
   Genes: G8C1S7_TETPH

12. glycine-cleavage complex (lipoamide) (No1)
   H+ [mitochondrion] + L-glycine [mitochondrion] + lipoamide [mitochondrion] + 4.2801e-07 prot_G8BS75 [cytoplasm] + 4.2801e-07 prot_G8BWF0 [cytoplasm] + 4.2801e-07 prot_G8C0E8 [cytoplasm] -> carbon dioxide [mitochondrion] + S(8)-aminomethyldihydrolipoamide [mitochondrion]
   Genes: G8C0E8_TETPH and G8BS75_TETPH and G8BWF0_TETPH

13. glycine-cleavage system (lipoamide) (No1)
   S(8)-aminomethyldihydrolipoamide [mitochondrion] + THF [mitochondrion] + 3.0899e-07 prot_G8BS75 [cytoplasm] + 3.0899e-07 prot_G8BWF0 [cytoplasm] + 3.0899e-07 prot_G8C0E8 [cytoplasm] -> 5,10-methylenetetrahydrofolate [mitochondrion] + ammonium [mitochondrion] + dihydrolipoamide [mitochondrion]
   Genes: G8C0E8_TETPH and G8BS75_TETPH and G8BWF0_TETPH

14. glycine-cleavage complex (lipoamide) (No1)
   dihydrolipoamide [mitochondrion] + NAD [mitochondrion] + 3.0899e-07 prot_G8BS75 [cytoplasm] + 3.0899e-07 prot_G8BMV8 [cytoplasm] + 3.0899e-07 prot_G8BV36 [cytoplasm] -> H+ [mitochondrion] + lipoamide [mitochondrion] + NADH [mitochondrion]
   Genes: G8BMV8_TETPH and G8BS75_TETPH and G8BV36_TETPH

15. glycine-cleavage complex (lipoylprotein) (No1)
   H+ [mitochondrion] + L-glycine [mitochondrion] + lipoylprotein [mitochondrion] + 3.0899e-07 prot_G8BS75 [cytoplasm] + 3.0899e-07 prot_G8BWF0 [cytoplasm] + 3.0899e-07 prot_G8C0E8 [cytoplasm] -> carbon dioxide [mitochondrion] + S(8)-aminomethyldihydrolipoylprotein [mitochondrion]
   Genes: G8C0E8_TETPH and G8BS75_TETPH and G8BWF0_TETPH

16. glycine-cleavage complex (lipoylprotein) (No1)
   S(8)-aminomethyldihydrolipoylprotein [mitochondrion] + THF [mitochondrion] + 3.0899e-07 prot_G8BS75 [cytoplasm] + 3.0899e-07 prot_G8BWF0 [cytoplasm] + 3.0899e-07 prot_G8C0E8 [cytoplasm] -> 5,10-methylenetetrahydrofolate [mitochondrion] + ammonium [mitochondrion] + dihydrolipoylprotein [mitochondrion]
   Genes: G8C0E8_TETPH and G8BS75_TETPH and G8BWF0_TETPH

17. glycine-cleavage complex (lipoylprotein) (No1)
   dihydrolipoylprotein [mitochondrion] + NAD [mitochondrion] + 3.0899e-07 prot_G8BS75 [cytoplasm] + 3.0899e-07 prot_G8BWF0 [cytoplasm] + 3.0899e-07 prot_G8C0E8 [cytoplasm] -> H+ [mitochondrion] + lipoylprotein [mitochondrion] + NADH [mitochondrion]
   Genes: G8C0E8_TETPH and G8BS75_TETPH and G8BWF0_TETPH

18. glycine hydroxymethyltransferase (No2)
   1.8519e-05 prot_G8C204 [cytoplasm] + pmet_r_0503 [mitochondrion] -> 5,10-methylenetetrahydrofolate [mitochondrion] + H2O [mitochondrion] + L-glycine [mitochondrion]
   Genes: G8C204_TETPH

19. glycine hydroxymethyltransferase (reversible) (No2)
   1.7581e-05 prot_G8C204 [cytoplasm] + pmet_r_0503_REV [mitochondrion] -> L-serine [mitochondrion] + THF [mitochondrion]
   Genes: G8C204_TETPH

20. methenyltetrahydrifikate cyclohydrolase (reversible), EC 1.5.1.5, 3.5.4.9, 6.3.4.3
   10-formyl-THF + H+ -> 5,10-methenyl-THF + H2O  (mitochondrion)
   Genes: G8BNT1_TETPH or G8BNI0_TETPH

21. methylenetetrahydrofolate dehydrogenase (NADP) (reversible), EC 1.5.1.5, 3.5.4.9, 6.3.4.3
   5,10-methenyl-THF + NADPH -> 5,10-methylenetetrahydrofolate + NADP(+)  (mitochondrion)
   Genes: G8BNT1_TETPH or G8BNI0_TETPH

22. tetrahydrofolate aminomethyltransferase (No1)
   5,10-methenyl-THF [mitochondrion] + H2O [mitochondrion] + 3.0899e-07 prot_G8BS75 [cytoplasm] + 3.0899e-07 prot_G8BWF0 [cytoplasm] + 3.0899e-07 prot_G8C0E8 [cytoplasm] -> 5-formyltetrahydrofolic acid [mitochondrion] + H+ [mitochondrion]
   Genes: G8C0E8_TETPH and G8BS75_TETPH and G8BWF0_TETPH

23. 5-formethyltetrahydrofolate cyclo-ligase (No1)
   5-formyltetrahydrofolic acid + ATP + 1.7042e-05 prot_G8BQZ5 -> 5,10-methenyl-THF + ADP + phosphate  (cytoplasm)
   Genes: G8BQZ5_TETPH

24. methenyltetrahydrofolate cyclohydrolase, EC 1.5.1.5, 3.5.4.9, 6.3.4.3
   5,10-methenyl-THF + H2O -> 10-formyl-THF + H+  (cytoplasm)
   Genes: G8BNT1_TETPH or G8BNI0_TETPH

25. glycinamide ribotide transformylase, EC 2.1.2.2
   10-formyl-THF + 5-phospho-ribosyl-glycineamide -> 5'-phosphoribosyl-N-formylglycineamide + H+ + THF  (cytoplasm)
   Genes: G8BY66_TETPH

26. formate-tetrahydrofolate ligase, EC 1.5.1.5, 3.5.4.9, 6.3.4.3
   ATP + formate + THF -> 10-formyl-THF + ADP + phosphate  (cytoplasm)
   Genes: G8BNT1_TETPH or G8BNI0_TETPH

27. phosphoribosylaminoimidazolecarboxamide formyltransferase, EC 2.1.2.3, 3.5.4.10
   10-formyl-THF + AICAR -> phosphoribosyl-formamido-carboxamide + THF  (cytoplasm)
   Genes: G8BW36_TETPH or G8BW36_TETPH

28. inosine monophosphate cyclohydrolase, EC 2.1.2.3, 3.5.4.10
   phosphoribosyl-formamido-carboxamide -> H2O + IMP  (cytoplasm)
   Genes: G8BW36_TETPH or G8BW36_TETPH

29. inosine monophosphate cyclohydrolase (reversible), EC 2.1.2.3, 3.5.4.10
   H2O + IMP -> phosphoribosyl-formamido-carboxamide  (cytoplasm)
   Genes: G8BW36_TETPH or G8BW36_TETPH

30. phosphoribosylaminoimidazolecarboxamide formyltransferase (reversible), EC 2.1.2.3, 3.5.4.10
   phosphoribosyl-formamido-carboxamide + THF -> 10-formyl-THF + AICAR  (cytoplasm)
   Genes: G8BW36_TETPH or G8BW36_TETPH

31. formate-tetrahydrofolate ligase (reversible), EC 1.5.1.5, 3.5.4.9, 6.3.4.3
   10-formyl-THF + ADP + phosphate -> ATP + formate + THF  (cytoplasm)
   Genes: G8BNT1_TETPH or G8BNI0_TETPH

32. glycine hydroxymethyltransferase (arm)
   L-serine + THF -> pmet_r_0502  (cytoplasm)
   Genes: G8C1S7_TETPH or G8C204_TETPH or G8C204_TETPH

33. glycine hydroxymethyltransferase (No1)
   pmet_r_0502 + 1.8519e-05 prot_G8C1S7 -> 5,10-methylenetetrahydrofolate + H2O + L-glycine  (cytoplasm)
   Genes: G8C1S7_TETPH

34. methylenetetrahydrofolate dehydrogenase (NAD), EC 1.5.1.15
   5,10-methylenetetrahydrofolate + NAD -> 5,10-methenyl-THF + NADH  (cytoplasm)
   Genes: G8BX40_TETPH

35. methylenetetrahydrofolate dehydrogenase (NADP) (reversible), EC 1.5.1.5, 3.5.4.9, 6.3.4.3
   5,10-methenyl-THF + NADPH -> 5,10-methylenetetrahydrofolate + NADP(+)  (cytoplasm)
   Genes: G8BNT1_TETPH or G8BNI0_TETPH

36. methylenetetrahydrofolate dehydrogenase (NADP), EC 1.5.1.5, 3.5.4.9, 6.3.4.3
   5,10-methylenetetrahydrofolate + NADP(+) -> 5,10-methenyl-THF + NADPH  (cytoplasm)
   Genes: G8BNT1_TETPH or G8BNI0_TETPH

37. thymidylate synthase, EC 2.1.1.45
   5,10-methylenetetrahydrofolate + dUMP -> dihydrofolic acid + dTMP  (cytoplasm)
   Genes: G8BYM5_TETPH

38. dihydrofolate reductase, EC 1.5.1.3
   dihydrofolic acid + H+ + NADPH -> NADP(+) + THF  (cytoplasm)
   Genes: G8BVS6_TETPH

39. 5,10-methylenetetrahydrofolate reductase (NADPH) (arm)
   5,10-methylenetetrahydrofolate + 2 H+ + NADPH -> pmet_r_0080  (cytoplasm)
   Genes: G8BYR2_TETPH or G8BRG4_TETPH

40. 5,10-methylenetetrahydrofolate reductase (NADPH) (No1)
   pmet_r_0080 + 1.7361e-06 prot_G8BYR2 -> 5-methyltetrahydrofolate + NADP(+)  (cytoplasm)
   Genes: G8BYR2_TETPH

41. 5,10-methylenetetrahydrofolate reductase (NADPH) (No2)
   pmet_r_0080 + 1.7361e-06 prot_G8BRG4 -> 5-methyltetrahydrofolate + NADP(+)  (cytoplasm)
   Genes: G8BRG4_TETPH

42. glycine hydroxymethyltransferase (reversible) (arm)
   5,10-methylenetetrahydrofolate + H2O + L-glycine -> pmet_r_0502_REV  (cytoplasm)
   Genes: G8C1S7_TETPH or G8C204_TETPH or G8C204_TETPH

43. glycine hydroxymethyltransferase (reversible) (No1)
   1.7581e-05 prot_G8C1S7 + pmet_r_0502_REV -> L-serine + THF  (cytoplasm)
   Genes: G8C1S7_TETPH

44. glycine hydroxymethyltransferase (reversible) (No2)
   1.7581e-05 prot_G8C204 + pmet_r_0502_REV -> L-serine + THF  (cytoplasm)
   Genes: G8C204_TETPH

45. glycine hydroxymethyltransferase (No2)
   pmet_r_0502 + 1.8519e-05 prot_G8C204 -> 5,10-methylenetetrahydrofolate + H2O + L-glycine  (cytoplasm)
   Genes: G8C204_TETPH

46. methenyltetrahydrofolate cyclohydrolase (reversible), EC 1.5.1.5, 3.5.4.9, 6.3.4.3
   10-formyl-THF + H+ -> 5,10-methenyl-THF + H2O  (cytoplasm)
   Genes: G8BNT1_TETPH or G8BNI0_TETPH